DNA replication in Streptomyces venezuelae ATCC 10712

Class: Genetic information processing. Proteins placed by automatic annotation (unreviewed entries).

Member: ribonucleoside-diphosphate reductase (EC 1.17.4.1). Genes: SVEN_4876 (F2R2N7), SVEN_4877 (F2R2N8)
  a 2'-deoxyribonucleoside 5'-diphosphate + [thioredoxin]-disulfide + H2O = a ribonucleoside 5'-diphosphate + [thioredoxin]-dithiol [RHEA:23252]
